Photosynthesis > photophosphorylation > photosystem II > repair and reassembly cycle > stabilizing factor (ELIP)
Lonicera japonica, MapMan bin assignment (PLAZA 5.0)

Identifier: 1.1.1.4.3
Parent bin: Photosynthesis > photophosphorylation > photosystem II > repair and reassembly cycle

Genes assigned to this bin (12):
Lj3C726T2, Lj3A727T17, Lj6P646T44, Lj3A726G19, Lj3P725T35, Lj3A726T25, Lj3P727T14, Lj3C726T0, Lj3A726T24, Lj3P727T12, Lj3A726T23, Lj3P727T10
